Organism: Boechera stricta
Source: PlantRegMap
Method: promoter scan with the factor's binding motif, no further support

Genes with the motif in their promoter (528):
Bostr.0124s0184, Bostr.0556s0070, Bostr.0556s0101, Bostr.0556s0112, Bostr.0556s0259, Bostr.0556s0267, Bostr.0556s0348, Bostr.0556s0411, Bostr.0556s0466, Bostr.0556s0503, Bostr.0556s0506, Bostr.0556s0507, Bostr.0556s0516, Bostr.0556s0517, Bostr.0556s0527, Bostr.0556s0563, Bostr.0556s0591, Bostr.0556s0701, Bostr.0568s0030, Bostr.0568s0031, Bostr.0568s0039, Bostr.0568s0040, Bostr.0568s0175, Bostr.0568s0176, Bostr.0568s0261,
Bostr.0568s0307, Bostr.0568s0316, Bostr.0568s0417, Bostr.0568s0422, Bostr.0568s0505, Bostr.0568s0573, Bostr.0597s0006, Bostr.0597s0011, Bostr.0597s0012, Bostr.0597s0013, Bostr.0597s0045, Bostr.0697s0060, Bostr.0697s0073, Bostr.10040s0058, Bostr.10040s0094, Bostr.10040s0137, Bostr.10040s0189, Bostr.10040s0190, Bostr.10040s0202, Bostr.10040s0250, Bostr.10040s0268, Bostr.10040s0331, Bostr.10058s0048, Bostr.10064s0056, Bostr.10064s0061,
Bostr.10089s0032, Bostr.10199s0015, Bostr.10199s0029, Bostr.10199s0154, Bostr.10273s0163, Bostr.10273s0223, Bostr.10273s0249, Bostr.10273s0340, Bostr.10399s0001, Bostr.1040s0056, Bostr.10689s0052, Bostr.10689s0058, Bostr.10689s0098, Bostr.11056s0001, Bostr.11568s0038, Bostr.11793s0016, Bostr.11793s0034, Bostr.11793s0085, Bostr.11793s0112, Bostr.12302s0006, Bostr.12302s0020, Bostr.12302s0060, Bostr.12302s0068, Bostr.12481s0001, Bostr.12659s0074,
Bostr.12659s0168, Bostr.12659s0171, Bostr.12659s0176, Bostr.12659s0325, Bostr.12659s0326, Bostr.12659s0341, Bostr.13129s0196, Bostr.13129s0209, Bostr.13129s0267, Bostr.13129s0270, Bostr.13129s0319, Bostr.13129s0335, Bostr.13129s0368, Bostr.13129s0379, Bostr.13129s0385, Bostr.13129s0395, Bostr.13129s0440, Bostr.13129s0474, Bostr.13158s0011, Bostr.13158s0034, Bostr.13158s0036, Bostr.13158s0039, Bostr.13158s0040, Bostr.13158s0153, Bostr.13158s0255,
Bostr.13158s0280, Bostr.13158s0291, Bostr.13158s0315, Bostr.13208s0014, Bostr.13208s0035, Bostr.13404s0039, Bostr.13404s0052, Bostr.13404s0057, Bostr.13671s0098, Bostr.13671s0187, Bostr.13671s0206, Bostr.13671s0229, Bostr.13671s0312, Bostr.13671s0380, Bostr.13671s0407, Bostr.13944s0001, Bostr.13944s0002, Bostr.14419s0038, Bostr.1460s0047, Bostr.1460s0078, Bostr.1460s0118, Bostr.1460s0131, Bostr.15654s0014, Bostr.15654s0056, Bostr.15697s0065,
Bostr.15697s0091, Bostr.15697s0126, Bostr.15697s0174, Bostr.15697s0175, Bostr.15697s0250, Bostr.15697s0251, Bostr.15697s0342, Bostr.15697s0365, Bostr.15697s0375, Bostr.15774s0036, Bostr.15774s0082, Bostr.15774s0134, Bostr.15774s0166, Bostr.15774s0167, Bostr.15774s0278, Bostr.15774s0346, Bostr.17775s0011, Bostr.18351s0027, Bostr.18351s0077, Bostr.18351s0078, Bostr.18351s0100, Bostr.18351s0101, Bostr.18351s0112, Bostr.18351s0126, Bostr.18351s0145,
Bostr.18351s0179, Bostr.18351s0386, Bostr.18351s0387, Bostr.18351s0429, Bostr.18351s0442, Bostr.18473s0063, Bostr.18473s0101, Bostr.18473s0110, Bostr.18473s0119, Bostr.18473s0121, Bostr.18473s0189, Bostr.18473s0201, Bostr.18473s0220, Bostr.18473s0223, Bostr.18473s0298, Bostr.18473s0388, Bostr.19046s0013, Bostr.19046s0014, Bostr.19424s0286, Bostr.19424s0447, Bostr.19424s0456, Bostr.19424s0460, Bostr.19424s0471, Bostr.19424s0478, Bostr.19424s0523,
Bostr.19424s0547, Bostr.19424s0587, Bostr.19424s0589, Bostr.19424s0800, Bostr.19424s0826, Bostr.19424s0849, Bostr.19424s0911, Bostr.19424s1138, Bostr.19427s0046, Bostr.20129s0137, Bostr.20129s0149, Bostr.20129s0208, Bostr.20129s0301, Bostr.20129s0322, Bostr.20129s0349, Bostr.20129s0370, Bostr.20129s0424, Bostr.20129s0498, Bostr.20129s0522, Bostr.2021s0001, Bostr.2021s0013, Bostr.2021s0016, Bostr.20505s0063, Bostr.20505s0068, Bostr.20505s0103,
Bostr.20505s0113, Bostr.20505s0163, Bostr.20903s0011, Bostr.20903s0015, Bostr.20903s0029, Bostr.20903s0081, Bostr.20903s0145, Bostr.20903s0146, Bostr.20903s0179, Bostr.20903s0180, Bostr.20903s0188, Bostr.20903s0195, Bostr.20903s0210, Bostr.20910s0005, Bostr.20910s0007, Bostr.2128s0009, Bostr.2128s0062, Bostr.2128s0093, Bostr.2128s0166, Bostr.21302s0001, Bostr.21554s0004, Bostr.2199s0037, Bostr.22157s0079, Bostr.22252s0006, Bostr.22252s0078,
Bostr.22252s0090, Bostr.22252s0206, Bostr.22252s0269, Bostr.22252s0270, Bostr.22252s0313, Bostr.22252s0319, Bostr.22252s0339, Bostr.22252s0377, Bostr.23794s0019, Bostr.23794s0024, Bostr.23794s0081, Bostr.23794s0089, Bostr.23794s0157, Bostr.23794s0180, Bostr.23794s0200, Bostr.23794s0249, Bostr.23794s0275, Bostr.23794s0325, Bostr.23794s0330, Bostr.23794s0419, Bostr.23794s0442, Bostr.23794s0478, Bostr.23794s0517, Bostr.23794s0589, Bostr.23794s0599,
Bostr.23794s0653, Bostr.23794s0724, Bostr.23794s0752, Bostr.23794s0805, Bostr.23794s0822, Bostr.2392s0056, Bostr.23997s0021, Bostr.24146s0003, Bostr.24399s0009, Bostr.24399s0054, Bostr.24399s0061, Bostr.24399s0073, Bostr.24513s0156, Bostr.24513s0157, Bostr.24513s0216, Bostr.24513s0222, Bostr.25219s0020, Bostr.25219s0034, Bostr.25219s0035, Bostr.25219s0081, Bostr.25219s0194, Bostr.25219s0195, Bostr.25219s0207, Bostr.25219s0241, Bostr.25219s0376,
Bostr.25219s0393, Bostr.25219s0452, Bostr.25219s0509, Bostr.25219s0510, Bostr.25219s0511, Bostr.25219s0514, Bostr.25219s0515, Bostr.25375s0017, Bostr.25463s0027, Bostr.25463s0088, Bostr.25463s0089, Bostr.25463s0146, Bostr.25463s0207, Bostr.25463s0385, Bostr.25463s0404, Bostr.25542s0014, Bostr.25542s0041, Bostr.25570s0010, Bostr.2570s0212, Bostr.2570s0213, Bostr.2570s0217, Bostr.2570s0220, Bostr.2570s0233, Bostr.2570s0288, Bostr.2570s0329,
Bostr.25849s0002, Bostr.25993s0028, Bostr.25993s0095, Bostr.25993s0157, Bostr.25993s0192, Bostr.25993s0274, Bostr.25993s0430, Bostr.25993s0504, Bostr.25993s0508, Bostr.26056s0001, Bostr.2618s0045, Bostr.2618s0056, Bostr.2618s0065, Bostr.26326s0013, Bostr.26326s0098, Bostr.26326s0110, Bostr.26326s0122, Bostr.26326s0148, Bostr.26417s0001, Bostr.2647s0002, Bostr.26527s0012, Bostr.26527s0018, Bostr.26527s0134, Bostr.26527s0224, Bostr.26527s0241,
Bostr.26527s0288, Bostr.26527s0335, Bostr.26527s0396, Bostr.26527s0466, Bostr.26675s0014, Bostr.26675s0019, Bostr.26675s0039, Bostr.26675s0055, Bostr.26675s0062, Bostr.26675s0090, Bostr.26675s0091, Bostr.26675s0175, Bostr.26675s0214, Bostr.26675s0325, Bostr.26675s0418, Bostr.26675s0419, Bostr.26833s0035, Bostr.26833s0107, Bostr.26833s0200, Bostr.26833s0254, Bostr.26833s0491, Bostr.26833s0533, Bostr.26833s0567, Bostr.26833s0613, Bostr.26833s0700,
Bostr.26833s0741, Bostr.26833s0750, Bostr.26833s0862, Bostr.26833s0910, Bostr.26833s0962, Bostr.26959s0009, Bostr.26959s0092, Bostr.26959s0094, Bostr.26959s0125, Bostr.26959s0129, Bostr.26959s0267, Bostr.26959s0293, Bostr.26959s0339, Bostr.26959s0345, Bostr.26959s0378, Bostr.26959s0427, Bostr.26959s0442, Bostr.27895s0062, Bostr.27895s0101, Bostr.27895s0127, Bostr.27895s0144, Bostr.27895s0157, Bostr.27895s0160, Bostr.27895s0171, Bostr.27991s0068,
Bostr.27991s0142, Bostr.28243s0007, Bostr.28625s0146, Bostr.28625s0162, Bostr.28625s0211, Bostr.28625s0274, Bostr.28794s0017, Bostr.2902s0013, Bostr.2902s0100, Bostr.2902s0110, Bostr.2902s0132, Bostr.2902s0280, Bostr.2902s0327, Bostr.29044s0051, Bostr.29044s0057, Bostr.29044s0088, Bostr.29044s0106, Bostr.29223s0084, Bostr.29223s0122, Bostr.29223s0123, Bostr.29223s0173, Bostr.29344s0016, Bostr.29505s0004, Bostr.29514s0062, Bostr.29827s0019,
Bostr.29827s0081, Bostr.29827s0103, Bostr.29827s0154, Bostr.29827s0187, Bostr.29827s0295, Bostr.2983s0028, Bostr.2983s0041, Bostr.2983s0090, Bostr.29938s0004, Bostr.30057s0006, Bostr.30057s0032, Bostr.30057s0057, Bostr.30275s0002, Bostr.30275s0007, Bostr.30275s0071, Bostr.30275s0136, Bostr.30275s0196, Bostr.30275s0247, Bostr.30275s0301, Bostr.30275s0360, Bostr.30275s0464, Bostr.3053s0002, Bostr.3053s0005, Bostr.3148s0080, Bostr.3148s0281,
Bostr.3279s0017, Bostr.3288s0043, Bostr.3288s0068, Bostr.3288s0069, Bostr.3288s0083, Bostr.3359s0073, Bostr.3359s0126, Bostr.3359s0148, Bostr.3359s0151, Bostr.3640s0093, Bostr.3640s0181, Bostr.3751s0032, Bostr.3877s0025, Bostr.3877s0026, Bostr.3877s0038, Bostr.4485s0012, Bostr.4825s0011, Bostr.5022s0121, Bostr.5022s0146, Bostr.5224s0022, Bostr.5325s0022, Bostr.5325s0031, Bostr.5325s0044, Bostr.5359s0002, Bostr.5763s0084,
Bostr.6251s0093, Bostr.6758s0077, Bostr.6864s0082, Bostr.6864s0093, Bostr.6864s0095, Bostr.6864s0204, Bostr.6864s0263, Bostr.7128s0002, Bostr.7128s0163, Bostr.7128s0330, Bostr.7128s0339, Bostr.7128s0353, Bostr.7128s0358, Bostr.7128s0399, Bostr.7128s0421, Bostr.7128s0436, Bostr.7128s0441, Bostr.7128s0443, Bostr.7128s0502, Bostr.7128s0630, Bostr.7128s0635, Bostr.7128s0644, Bostr.7128s0700, Bostr.7200s0010, Bostr.7200s0041,
Bostr.7200s0119, Bostr.7200s0188, Bostr.7200s0192, Bostr.7200s0193, Bostr.7867s0043, Bostr.7867s0059, Bostr.7867s0125, Bostr.7867s0153, Bostr.7867s0156, Bostr.7867s0161, Bostr.7867s0247, Bostr.7867s0390, Bostr.7867s0428, Bostr.7867s0477, Bostr.7867s0519, Bostr.7867s0577, Bostr.7867s0589, Bostr.7867s0669, Bostr.7867s0687, Bostr.7867s0688, Bostr.7867s0715, Bostr.7867s0722, Bostr.7867s0840, Bostr.7867s0902, Bostr.7867s0946,
Bostr.7867s0947, Bostr.7867s0985, Bostr.7867s0996, Bostr.7867s0997, Bostr.7867s1129, Bostr.7867s1174, Bostr.7867s1179, Bostr.7867s1362, Bostr.7867s1408, Bostr.7867s1520, Bostr.7867s1540, Bostr.7903s0162, Bostr.8111s0004, Bostr.8169s0012, Bostr.8169s0046, Bostr.8169s0053, Bostr.8169s0054, Bostr.8819s0022, Bostr.8819s0027, Bostr.8819s0086, Bostr.8819s0094, Bostr.8819s0109, Bostr.8819s0151, Bostr.8819s0159, Bostr.9081s0001,
Bostr.9600s0045, Bostr.9638s0109, Bostr.9638s0115

Regulon: Bostr.7867s1518 targets
